[NiFe] hydrogenase maturation in Streptomyces chartreusis NRRL 3882

Class: Protein modification. Proteins placed by automatic annotation (unreviewed entries).

Member. Genes: hypF (SCNRRL3882_0653, A0A2N9B1G8)
  C-terminal L-cysteinyl-[HypE protein] + carbamoyl phosphate + ATP + H2O = C-terminal S-carboxamide-L-cysteinyl-[HypE protein] + AMP + phosphate + diphosphate + H(+) [RHEA:55636]
